A KEGG organism pathway
Organism: Ruegeria conchae (Prokaryotes > Bacteria > Alphaproteobacteria > Ruegeria)
Genes are placed on KEGG's reference pathway by orthology. The organism may not use every step.

Genes
* speB (K3740_03985): agmatinase [K01476; EC 3.5.3.1]
* rocF (K3740_07105): arginase [K01476; EC 3.5.3.1]
* petA (K3740_17445): ubiquinol-cytochrome c reductase iron-sulfur subunit [K00411; EC 7.1.1.8]

Name of this pathway: Efferocytosis - Ruegeria conchae
KEGG pathway rcon04148
Class: Cellular Processes > Transport and catabolism
